MapMan bin: Protein modification > cysteine disulfide formation > endoplasmic reticulum > protein disulfide isomerase (PDI-L)
Species: Oropetium thomaeum
Database: MapMan bin assignment (PLAZA 5.0)
Identifier: 18.12.1.4
Parent bin: Protein modification > cysteine disulfide formation > endoplasmic reticulum

Genes assigned to this bin (3):
- Ot_Chr10_g24058
- Ot_Chr1_g25690
- Ot_Chr6_g20853
